A KEGG organism pathway
Organism: Vibrio nigripulchritudo (Prokaryotes > Bacteria > other Gammaproteobacteria > Vibrio)
Projected from a reference pathway through KEGG orthologs, so not all of it need apply to this organism.

Reactions:
  D-Mannose 6-phosphate <=> D-Mannose 1-phosphate (R01818, EC 5.4.2.8). Catalysed by phosphomannomutase: VIBNI_B1658.
  D-Fructose => D-Fructose 6-phosphate. ATP + D-Fructose <=> ADP + D-Fructose 6-phosphate (R00760, EC 2.7.1.4). Catalysed by fructokinase: scrK (VIBNI_B1118).
  D-Fructose 6-phosphate => D-Fructose 1,6-bisphosphate. ATP + D-Fructose 6-phosphate <=> ADP + D-Fructose 1,6-bisphosphate (R00756, EC 2.7.1.11). Catalysed by 6-phosphofructokinase 1: pfkA (VIBNI_A3252).
  D-Fructose 1,6-bisphosphate => D-Fructose 6-phosphate. D-Fructose 1,6-bisphosphate + H2O <=> D-Fructose 6-phosphate + Orthophosphate (R00762, EC 3.1.3.11). Catalysed by fructose-1,6-bisphosphatase II: glpX (VIBNI_A3612); fructose-1,6-bisphosphatase I: fbp (VIBNI_A3060).
  D-Fructose 1,6-bisphosphate <=> D-Glyceraldehyde 3-phosphate. D-Fructose 1,6-bisphosphate <=> Glycerone phosphate + D-Glyceraldehyde 3-phosphate (R01068, EC 4.1.2.13). Catalysed by fructose-bisphosphate aldolase, class II: fbaA (VIBNI_A0086), VIBNI_A0481, VIBNI_A2162.
  D-Glyceraldehyde 3-phosphate <=> Glycerone phosphate (R01015, EC 5.3.1.1). Catalysed by triosephosphate isomerase (TIM): tpiA (VIBNI_A3617).
  D-Fructose 1-phosphate <=> Glycerone phosphate + D-Glyceraldehyde (R02568, EC 4.1.2.13). Catalysed by fructose-bisphosphate aldolase, class II: fbaA, VIBNI_A0481, VIBNI_A2162.
  D-Fructose 1-phosphate => D-Fructose 1,6-bisphosphate. ATP + D-Fructose 1-phosphate <=> ADP + D-Fructose 1,6-bisphosphate (R13203, EC 2.7.1.56). Catalysed by 1-phosphofructokinase: fruK (VIBNI_B0824).
  D-Fructose => D-Fructose 1-phosphate. Protein N(pi)-phospho-L-histidine + D-Fructose <=> Protein histidine + D-Fructose 1-phosphate (R03232, EC 2.7.1.202). Catalysed by fructose PTS system EIIBC or EIIC component: fruA (VIBNI_B0823).
  L-Rhamnonate => 2-Dehydro-3-deoxy-L-rhamnonate. L-Rhamnonate <=> 2-Dehydro-3-deoxy-L-rhamnonate + H2O (R03774, EC 4.2.1.90). Catalysed by L-rhamnonate dehydratase: VIBNI_A1553.
  D-Sorbitol <=> D-Fructose. D-Sorbitol + NAD+ <=> D-Fructose + NADH + H+ (R00875, EC 1.1.1.14, 1.1.1.-). Catalysed by L-iditol 2-dehydrogenase: VIBNI_A0489; galactitol 2-dehydrogenase / sorbitol dehydrogenase: dalD (VIBNI_A1510), polS (VIBNI_A1687), dalD (VIBNI_B1797).
  L-Fuculose 1-phosphate => (S)-Lactaldehyde + Glycerone phosphate. L-Fuculose 1-phosphate <=> Glycerone phosphate + (S)-Lactaldehyde (R02262, EC 4.1.2.17). Catalysed by L-fuculose-phosphate aldolase: fucA (VIBNI_A2592).
  D-Allose 6-phosphate <=> D-Allulose 6-phosphate (R09030, EC 5.3.1.6). Catalysed by ribose 5-phosphate isomerase B: VIBNI_A0466.
  L-Fucose => L-Fucono-1,5-lactone. L-Fucose + NAD+ <=> L-Fucono-1,5-lactone + NADH + H+ (R08926, EC 1.1.1.122). Catalysed by D-threo-aldose 1-dehydrogenase: pld (VIBNI_B0418).
  Mannitol <=> D-Fructose. Mannitol + NAD+ <=> D-Fructose + NADH + H+ (R00868, EC 1.1.1.11). Catalysed by D-arabinitol 4-dehydrogenase: VIBNI_A1685.

Other genes on the map:
  VIBNI_B0760: putative N-acyl-D-glucosamine 2-epimerase [K29027; EC 5.3.1.7]

This pathway is Fructose and mannose metabolism - Vibrio nigripulchritudo.
KEGG pathway vni00051
Class: Metabolism > Carbohydrate metabolism
